Path2Models BMID000000142228: Reactions with no subsystem
Organism: Gordonia sp. KTR9
16 reactions and 39 genes.

1. succinate:acceptor oxidoreductase (MNXR56677_i), EC 1.3.99.1
   AH2 + fumarate(2-) <-> succinate(2-) + an oxidized electron acceptor  (intracellular)
   Genes: KTR9_1707 or KTR9_1708 or KTR9_1709 or KTR9_1710 or KTR9_2890 or KTR9_2891

2. O3-acetyl-L-serine:thiosulfate 2-amino-2-carboxyethyltransferase (reducing, L-cysteine-forming) (MNXR15807_i), EC 2.5.1.47, 2.5.1.49, 4.2.99.8
   H(+) + thioredoxin + trioxidosulfanidosulfate(1-) + O-acetyl-L-serine zwitterion <-> thioredoxin disulfide + acetate + L-cysteine zwitterion + HSO(3)(-)  (intracellular)
   Genes: KTR9_0934 or KTR9_1899 or KTR9_0253 or KTR9_1694

3. citrate oxaloacetate-lyase (forming acetate from the pro-S carboxymethyl group of citrate) (MNXR1171_i), EC 4.1.3.6
   citrate <-> acetate + oxaloacetate  (intracellular)
   Genes: KTR9_1275 or KTR9_4106 or KTR9_4311 or KTR9_1165 or KTR9_1177

4. 2-Acetolactate pyruvate-lyase (carboxylating) (MNXR56370_i), EC 2.2.1.6
   pyruvate + 2-Hydroxyethyl-ThPP <-> H(+) + 2-acetyllactate + Thiamine diphosphate  (intracellular)
   Genes: KTR9_2315 or KTR9_3268 or KTR9_3269 or KTR9_3968

5. methanol:hydrogen-peroxide oxidoreductase (MNXR4427_i), EC 1.11.1.21, 1.11.1.6, 1.11.1.7
   2 H2O + formaldehyde <-> methanol + hydrogen peroxide  (intracellular)
   Genes: KTR9_4576 or KTR9_2601 or KTR9_4051

6. citrate hydroxymutase (MNXR30608_i), EC 4.2.1.3
   isocitrate(3-) <-> citrate  (intracellular)
   Genes: KTR9_2319 or KTR9_4710

7. pyruvate:NAD+ 2-oxidoreductase (CoA-acetylating) (MNXR4132_i), EC 1.2.1.-, 1.2.1.51, 1.2.4.1, 1.8.1.4, 2.3.1.12
   CoA + pyruvate + NAD(+) <-> NADH(2-) + CO(2) + acetyl-CoA(4-)  (intracellular)
   Genes: KTR9_0639 or KTR9_1724 or KTR9_3112 or KTR9_4381

8. Acetyl-CoA:carbon-dioxide ligase (ADP-forming) (MNXR48676_i), EC 6.4.1.2
   acetyl-CoA(4-) + Carboxybiotin-carboxyl-carrier protein <-> malonyl-CoA(5-) + Holo-[carboxylase]  (intracellular)
   Genes: KTR9_1252 or KTR9_1272 or KTR9_1770

9. biotin-carboxyl-carrier-protein:carbon-dioxide ligase (ADP-forming) (MNXR48675_i), EC 6.3.4.14
   ATP + bicarbonate + Holo-[carboxylase] <-> Carboxybiotin-carboxyl-carrier protein + ADP + phosphate  (intracellular)
   Genes: KTR9_1272 or KTR9_1770 or KTR9_1252

10. 2-Oxoglutarate dehydrogenase complex (MNXR595_i), EC 1.2.1.52, 1.2.4.2, 1.8.1.4, 2.3.1.61
   CoA + 2-oxoglutarate + NAD(+) <-> NADH(2-) + CO(2) + succinyl-CoA(5-)  (intracellular)
   Genes: KTR9_0639 or KTR9_1724 or KTR9_3065 or KTR9_4381

11. 2-oxoglutarate:[dihydrolipoyllysine-residue succinyltransferase]-lipoyllysine 2-oxidoreductase (decarboxylating, acceptor-succinylating) (MNXR48458_i), EC 1.2.4.2
   2 H(+) + 2-oxoglutarate + Enzyme N6-(lipoyl)lysine <-> CO(2) + [Dihydrolipoyllysine-residue succinyltransferase] S-succinyldihydrolipoyllysine  (intracellular)
   Genes: KTR9_0639 or KTR9_1724 or KTR9_3065 or KTR9_4381

12. RXN-13158.c (MNXR5662_i), EC 1.1.1.85
   NAD(+) + (2R,3S)-3-isopropylmalate(2-) <-> NADH(2-) + CO(2) + 4-methyl-2-oxopentanoate  (intracellular)
   Genes: KTR9_2766 or KTR9_3261

13. 3-isopropylmalate dehydratase (MNXR6217_i), EC 4.2.1.33
   (2S)-2-isopropylmalate(2-) <-> (2R,3S)-3-isopropylmalate(2-)  (intracellular)
   Genes: KTR9_3171 or KTR9_3254 or KTR9_3170 or KTR9_3253

14. BIOMASS_REACTION
   glycine + L-tyrosine zwitterion + L-aspartate(1-) + L-lysinium(1+) + L-threonine zwitterion + L-isoleucine zwitterion + L-leucine zwitterion + L-valine zwitterion + L-argininium(1+) + L-asparagine zwitterion + glutamate(1-) + L-glutamine zwitterion + L-proline + L-histidine zwitterion + L-alanine zwitterion + L-serine + L-cysteine zwitterion + L-methionine zwitterion + L-phenylalanine + L-tryptophan zwitterion + AMP + GMP(3-) + CMP + UMP(2-) + dAMP + dGMP(2-) + dCMP(2-) + dTMP + glycogen + ATP -> ADP + phosphate + biomass  (biomass)

15. R07465 (MNXR17319_i)
   2-iminoacetate + C15815 + L-tyrosine zwitterion <-> 4-methyl-5-(2-phosphonatooxyethyl)thiazole(2-)  (intracellular)
   Genes: KTR9_4246

16. R07464 (MNXR17318_i)
   4-methyl-5-(2-phosphonatooxyethyl)thiazole(2-) <-> C15815 + 1-deoxy-D-xylulose 5-phosphate(2-) + L-tyrosine zwitterion  (intracellular)
   Genes: KTR9_4246